Amino acid metabolism > biosynthesis > aspartate family > aspartate-derived amino acids > isoleucine > acetolactate synthase complex > regulatory subunit
Allium sativum, MapMan bin assignment (PLAZA 5.0)

Identifier: 4.1.2.2.8.3.2
Parent bin: Amino acid metabolism > biosynthesis > aspartate family > aspartate-derived amino acids > isoleucine > acetolactate synthase complex

Genes assigned to this bin (4):
- Asa4G01138
- Asa1G04854
- Asa4G01140
- Asa4G06399
